Arginine biosynthesis - Vagococcus intermedius
KEGG pathway vie00220
Organism: Vagococcus intermedius (Prokaryotes > Bacteria > Bacilli > Vagococcus)
Derived from the reference map by orthology, which does not show that the pathway is active here.
Class: Metabolism > Amino acid metabolism

## Ornithine-ammonia cycle (module M00978, partly present)
1. Ammonia => L-Glutamine. ATP + L-Glutamate + Ammonia <=> ADP + Orthophosphate + L-Glutamine (R00253, EC 6.3.1.2). Catalysed by glutamine synthetase: glnA (OL234_03205).
2. L-Glutamine => Carbamoyl phosphate. 2 ATP + L-Glutamine + HCO3- + H2O <=> 2 ADP + Orthophosphate + L-Glutamate + Carbamoyl phosphate (R00575, EC 6.3.5.5). Catalysed by carbamoyl-phosphate synthase large subunit: carB (OL234_06425); carbamoyl-phosphate synthase small subunit: OL234_06430.
3. Carbamoyl phosphate => L-Citrulline. Carbamoyl phosphate + L-Ornithine <=> Orthophosphate + L-Citrulline (R01398, EC 2.1.3.3). Catalysed by ornithine carbamoyltransferase: argF (OL234_03420), argF (OL234_08375).
4. L-Citrulline => N-(L-Arginino)succinate. Reaction R01954. No gene is listed for this step.
5. N-(L-Arginino)succinate => L-Arginine. Reaction R01086. No gene is listed for this step.
6. L-Arginine => CO2 + Ammonia. Reaction R13308. No gene is listed for this step.

## Further reactions
- Ammonia <=> Carbamoyl phosphate. ATP + Ammonia + HCO3- <=> ADP + Carbamoyl phosphate + H2O (R00150, EC 2.7.2.2). Catalysed by carbamate kinase: arcC (OL234_03425), arcC (OL234_08370).
- L-Glutamate <=> Ammonia. L-Glutamate + NADP+ + H2O <=> 2-Oxoglutarate + Ammonia + NADPH + H+ (R00248, EC 1.4.1.4). Catalysed by glutamate dehydrogenase (NADP+): gdhA (OL234_05525), gdhA (OL234_08460).
- L-Arginine <=> L-Citrulline. L-Arginine + H2O <=> L-Citrulline + Ammonia (R00552, EC 3.5.3.6). Catalysed by arginine deiminase: arcA (OL234_03415), arcA (OL234_08380).
- L-Glutamine => Ammonia. L-Glutamine + H2O <=> L-Glutamate + Ammonia (R00256, EC 6.3.5.5). Catalysed by carbamoyl-phosphate synthase large subunit: carB; carbamoyl-phosphate synthase small subunit: OL234_06430.
- 2-Oxoglutarate => L-Glutamate. L-Alanine + 2-Oxoglutarate <=> Pyruvate + L-Glutamate (R00258, EC 2.6.1.2). Catalysed by alanine-synthesizing transaminase: OL234_02885.
